# Solute transport > carrier-mediated transport > MFS superfamily > SP family > polyol/monosaccharide transporter (PLT)

Organism: Oryza alta
Source: MapMan bin assignment (PLAZA 5.0)

Genes assigned to this bin (26):
- GWHGAZTO092270
- GWHGAZTO055932
- GWHGAZTO015238
- GWHGAZTO022608
- GWHGAZTO015249
- GWHGAZTO000975
- GWHGAZTO080253
- GWHGAZTO064877
- GWHGAZTO055930
- GWHGAZTO067099
- GWHGAZTO046108
- GWHGAZTO007110
- GWHGAZTO067122
- GWHGAZTO000977
- GWHGAZTO030600
- GWHGAZTO044753
- GWHGAZTO022606
- GWHGAZTO059424
- GWHGAZTO012836
- GWHGAZTO032136
- GWHGAZTO092271
- GWHGAZTO012830
- GWHGAZTO060524
- GWHGAZTO012832
- GWHGAZTO032137
- GWHGAZTO046107

Identifier: 24.2.2.1.7
Parent bin: Solute transport > carrier-mediated transport > MFS superfamily > SP family
